Zpz_sc02705.1.g00080.1.sm.mkhc targets
Zoysia pacifica, PlantRegMap

Genes with the motif in their promoter (578):
Zpz_sc00134.1.g00670.1.am.mk Zpz_sc03320.1.g00040.1.am.mk Zpz_sc00491.1.g00220.1.am.mkhc Zpz_sc01214.1.g00020.1.am.mk Zpz_sc02182.1.g00020.1.am.mkhc Zpz_sc03853.1.g00030.1.am.mk Zpz_sc02343.1.g00050.1.am.mk Zpz_sc01132.1.g00250.1.am.mk Zpz_sc01717.1.g00030.1.sm.mkhc Zpz_sc03758.1.g00040.1.am.mk Zpz_sc01241.1.g00140.1.am.mk Zpz_sc00095.1.g00550.1.am.mk Zpz_sc01107.1.g00160.1.sm.mk Zpz_sc00660.1.g00240.1.sm.mk Zpz_sc01448.1.g00010.1.am.mk Zpz_sc02620.1.g00070.1.sm.mk Zpz_sc00334.1.g00120.1.sm.mkhc Zpz_sc02477.1.g00090.1.am.mk Zpz_sc00544.1.g00060.1.sm.mkhc Zpz_sc00872.1.g00090.1.sm.mk Zpz_sc00341.1.g00080.1.am.mk Zpz_sc02658.1.g00030.1.sm.mk Zpz_sc03059.1.g00030.1.sm.mk Zpz_sc03634.1.g00010.1.am.mk Zpz_sc06518.1.g00010.1.am.mk
Zpz_sc03297.1.g00010.1.sm.mk Zpz_sc00310.1.g00300.1.am.mk Zpz_sc01370.1.g00140.1.sm.mk Zpz_sc03383.1.g00090.1.sm.mk Zpz_sc00930.1.g00200.1.am.mk Zpz_sc04577.1.g00040.1.am.mk Zpz_sc00624.1.g00070.1.sm.mkhc Zpz_sc01190.1.g00170.1.sm.mk Zpz_sc01822.1.g00120.1.sm.mkhc Zpz_sc00965.1.g00010.1.am.mk Zpz_sc02337.1.g00020.1.am.mk Zpz_sc01111.1.g00080.1.sm.mk Zpz_sc00585.1.g00130.1.sm.mkhc Zpz_sc00580.1.g00090.1.es.mkhc Zpz_sc01296.1.g00210.1.am.mk Zpz_sc02181.1.g00080.1.am.mk Zpz_sc03174.1.g00080.1.sm.mk Zpz_sc01546.1.g00050.1.sm.mk Zpz_sc03472.1.g00030.1.am.mk Zpz_sc00020.1.g00290.1.am.mk Zpz_sc00782.1.g00320.1.am.mk Zpz_sc04386.1.g00060.1.am.mk Zpz_sc01572.1.g00200.1.sm.mkhc Zpz_sc00150.1.g00540.1.am.mk Zpz_sc01712.1.g00130.1.am.mk
Zpz_sc02498.1.g00010.1.am.mk Zpz_sc02994.1.g00030.1.am.mk Zpz_sc01862.1.g00120.1.sm.mkhc Zpz_sc01088.1.g00160.1.sm.mkhc Zpz_sc00598.1.g00050.1.sm.mk Zpz_sc00023.1.g00050.1.sm.mkhc Zpz_sc00856.1.g00330.1.am.mk Zpz_sc02725.1.g00040.1.sm.mk Zpz_sc02050.1.g00010.1.am.mk Zpz_sc00492.1.g00100.1.am.mk Zpz_sc01282.1.g00170.1.sm.mkhc Zpz_sc00553.1.g00310.1.sm.mk Zpz_sc00181.1.g00030.1.sm.mkhc Zpz_sc00377.1.g00210.1.sm.mkhc Zpz_sc00382.1.g00150.1.sm.mk Zpz_sc02102.1.g00120.1.am.mk Zpz_sc00872.1.g00100.1.am.mk Zpz_sc00281.1.g00390.1.am.mk Zpz_sc00047.1.g00500.1.am.mk Zpz_sc00601.1.g00090.1.am.mk Zpz_sc00655.1.g00200.1.sm.mk Zpz_sc00012.1.g00500.1.sm.mk Zpz_sc06155.1.g00020.1.sm.mk Zpz_sc00804.1.g00100.1.sm.mk Zpz_sc01572.1.g00010.1.am.mk
Zpz_sc01437.1.g00200.1.sm.mkhc Zpz_sc02908.1.g00050.1.am.mk Zpz_sc00888.1.g00260.1.am.mk Zpz_sc00632.1.g00410.1.am.mk Zpz_sc00444.1.g00280.1.am.mk Zpz_sc00104.1.g00600.1.am.mkhc Zpz_sc01326.1.g00010.1.am.mk Zpz_sc02161.1.g00020.1.am.mk Zpz_sc01824.1.g00160.1.am.mk Zpz_sc01471.1.g00030.1.sm.mkhc Zpz_sc01457.1.g00090.1.sm.mkhc Zpz_sc01558.1.g00010.1.am.mk Zpz_sc01039.1.g00200.1.sm.mk Zpz_sc00234.1.g00610.1.am.mk Zpz_sc00482.1.g00140.1.sm.mk Zpz_sc00106.1.g00090.1.am.mk Zpz_sc01662.1.g00020.1.am.mk Zpz_sc03774.1.g00020.1.sm.mk Zpz_sc00120.1.g00260.1.sm.mk Zpz_sc01162.1.g00040.1.sm.mk Zpz_sc00094.1.g00150.1.am.mk Zpz_sc00636.1.g00390.1.am.mk Zpz_sc02364.1.g00060.1.am.mkhc Zpz_sc00896.1.g00040.1.am.mk Zpz_sc04620.1.g00020.1.am.mk
Zpz_sc01397.1.g00150.1.am.mk Zpz_sc06412.1.g00010.1.sm.mkhc Zpz_sc00012.1.g00830.1.am.mk Zpz_sc02180.1.g00030.1.sm.mk Zpz_sc00955.1.g00240.1.sm.mk Zpz_sc00543.1.g00210.1.am.mk Zpz_sc00826.1.g00010.1.sm.mk Zpz_sc00517.1.g00360.1.sm.mk Zpz_sc03369.1.g00010.1.am.mk Zpz_sc00569.1.g00090.1.am.mk Zpz_sc02514.1.g00110.1.sm.mk Zpz_sc01938.1.g00060.1.am.mk Zpz_sc02065.1.g00030.1.am.mkhc Zpz_sc00875.1.g00060.1.am.mk Zpz_sc00320.1.g00030.1.am.mk Zpz_sc03443.1.g00010.1.am.mk Zpz_sc01484.1.g00160.1.am.mk Zpz_sc05949.1.g00010.1.am.mk Zpz_sc01694.1.g00080.1.sm.mk Zpz_sc04152.1.g00030.1.am.mk Zpz_sc03508.1.g00010.1.sm.mk Zpz_sc00261.1.g00090.1.am.mk Zpz_sc01700.1.g00070.1.sm.mk Zpz_sc01073.1.g00100.1.sm.mk Zpz_sc02658.1.g00020.1.am.mk
Zpz_sc01363.1.g00020.1.am.mk Zpz_sc04122.1.g00010.1.am.mk Zpz_sc00137.1.g00200.1.am.mk Zpz_sc00475.1.g00210.1.sm.mk Zpz_sc00007.1.g01240.1.am.mk Zpz_sc00811.1.g00060.1.am.mk Zpz_sc01585.1.g00090.1.am.mk Zpz_sc02892.1.g00010.1.am.mk Zpz_sc00416.1.g00080.1.am.mk Zpz_sc00912.1.g00030.1.am.mk Zpz_sc00674.1.g00010.1.sm.mkhc Zpz_sc00485.1.g00190.1.sm.mkhc Zpz_sc00410.1.g00330.1.am.mk Zpz_sc00007.1.g01250.1.am.mk Zpz_sc00511.1.g00090.1.sm.mk Zpz_sc01073.1.g00110.1.sm.mk Zpz_sc00461.1.g00330.1.sm.mk Zpz_sc00060.1.g00620.1.am.mk Zpz_sc00082.1.g00150.1.am.mk Zpz_sc00208.1.g00220.1.sm.mk Zpz_sc04410.1.g00040.1.am.mk Zpz_sc00321.1.g00040.1.am.mk Zpz_sc01352.1.g00230.1.am.mk Zpz_sc01085.1.g00060.1.am.mk Zpz_sc00823.1.g00110.1.am.mk
Zpz_sc00592.1.g00300.1.sm.mk Zpz_sc00022.1.g00690.1.am.mk Zpz_sc05022.1.g00030.1.am.mk Zpz_sc00001.1.g01430.1.am.mk Zpz_sc02373.1.g00080.1.am.mkhc Zpz_sc03062.1.g00100.1.sm.mk Zpz_sc00226.1.g00150.1.am.mk Zpz_sc00330.1.g00130.1.am.mk Zpz_sc02159.1.g00140.1.am.mk Zpz_sc01552.1.g00090.1.sm.mk Zpz_sc00314.1.g00360.1.sm.mkhc Zpz_sc00780.1.g00200.1.am.mk Zpz_sc00069.1.g00280.1.sm.mk Zpz_sc00398.1.g00080.1.am.mk Zpz_sc02302.1.g00140.1.am.mk Zpz_sc00055.1.g00190.1.am.mk Zpz_sc00375.1.g00080.1.sm.mkhc Zpz_sc00201.1.g00180.1.am.mk Zpz_sc05672.1.g00010.1.am.mk Zpz_sc01418.1.g00060.1.sm.mk Zpz_sc01425.1.g00070.1.am.mk Zpz_sc02206.1.g00050.1.am.mk Zpz_sc02887.1.g00020.1.am.mk Zpz_sc03448.1.g00110.1.sm.mk Zpz_sc03753.1.g00020.1.am.mk
Zpz_sc00472.1.g00380.1.am.mk Zpz_sc05576.1.g00020.1.am.mk Zpz_sc08871.1.g00010.1.am.mk Zpz_sc01140.1.g00140.1.sm.mk Zpz_sc00002.1.g00470.1.sm.mk Zpz_sc01166.1.g00060.1.sm.mk Zpz_sc01669.1.g00010.1.am.mk Zpz_sc04335.1.g00010.1.am.mk Zpz_sc00485.1.g00110.1.am.mk Zpz_sc01471.1.g00040.1.sm.mk Zpz_sc00015.1.g00780.1.sm.mk Zpz_sc03230.1.g00070.1.am.mk Zpz_sc01640.1.g00070.1.am.mk Zpz_sc01537.1.g00080.1.am.mk Zpz_sc01773.1.g00090.1.sm.mk Zpz_sc00082.1.g00200.1.am.mk Zpz_sc01460.1.g00080.1.am.mk Zpz_sc00404.1.g00220.1.am.mkhc Zpz_sc00414.1.g00360.1.sm.mkhc Zpz_sc00817.1.g00130.1.sm.mkhc Zpz_sc01196.1.g00140.1.am.mk Zpz_sc00034.1.g00570.1.am.mk Zpz_sc00286.1.g00170.1.am.mkhc Zpz_sc00209.1.g00350.1.am.mk Zpz_sc00420.1.g00130.1.am.mk
Zpz_sc00301.1.g00110.1.am.mk Zpz_sc00586.1.g00080.1.sm.mk Zpz_sc01681.1.g00120.1.sm.mkhc Zpz_sc00031.1.g00130.1.am.mkhc Zpz_sc00947.1.g00020.1.am.mk Zpz_sc00266.1.g00420.1.sm.mk Zpz_sc03284.1.g00050.1.sm.mk Zpz_sc01850.1.g00150.1.am.mk Zpz_sc01810.1.g00020.1.am.mk Zpz_sc00246.1.g00180.1.sm.mkhc Zpz_sc03500.1.g00040.1.am.mk Zpz_sc00059.1.g00220.1.am.mk Zpz_sc00657.1.g00220.1.am.mkhc Zpz_sc00013.1.g01090.1.sm.mk Zpz_sc00778.1.g00050.1.sm.mk Zpz_sc00831.1.g00050.1.am.mk Zpz_sc00557.1.g00060.1.am.mk Zpz_sc01578.1.g00090.1.sm.mk Zpz_sc00036.1.g00740.1.sm.mkhc Zpz_sc07413.1.g00010.1.sm.mk Zpz_sc01329.1.g00030.1.sm.mk Zpz_sc03000.1.g00040.1.am.mk Zpz_sc00157.1.g00120.1.am.mk Zpz_sc02075.1.g00160.1.sm.mk Zpz_sc01826.1.g00120.1.sm.mkhc
Zpz_sc00251.1.g00040.1.am.mk Zpz_sc02337.1.g00030.1.sm.mk Zpz_sc01852.1.g00050.1.am.mkhc Zpz_sc00330.1.g00210.1.sm.mk Zpz_sc01448.1.g00020.1.am.mk Zpz_sc00027.1.g00100.1.am.mk Zpz_sc01244.1.g00020.1.sm.mk Zpz_sc04061.1.g00020.1.am.mk Zpz_sc01713.1.g00160.1.am.mk Zpz_sc00036.1.g00600.1.sm.mk Zpz_sc02789.1.g00020.1.am.mk Zpz_sc00043.1.g00380.1.am.mk Zpz_sc00021.1.g00290.1.am.mk Zpz_sc01398.1.g00110.1.am.mkhc Zpz_sc01003.1.g00230.1.am.mk Zpz_sc01482.1.g00050.1.sm.mk Zpz_sc02719.1.g00030.1.sm.mk Zpz_sc00896.1.g00030.1.am.mk Zpz_sc00332.1.g00190.1.sm.mk Zpz_sc04150.1.g00010.1.am.mk Zpz_sc00336.1.g00130.1.sm.mk Zpz_sc00391.1.g00020.1.am.mk Zpz_sc00377.1.g00230.1.es.mkhc Zpz_sc00440.1.g00060.1.am.mk Zpz_sc01843.1.g00120.1.sm.mkhc
Zpz_sc02866.1.g00080.1.am.mk Zpz_sc00128.1.g00080.1.am.mk Zpz_sc00001.1.g01440.1.am.mk Zpz_sc00377.1.g00090.1.sm.mkhc Zpz_sc00298.1.g00180.1.am.mk Zpz_sc00371.1.g00160.1.am.mk Zpz_sc00043.1.g00340.1.am.mk Zpz_sc02136.1.g00050.1.am.mk Zpz_sc02383.1.g00090.1.am.mk Zpz_sc03593.1.g00040.1.am.mk Zpz_sc01149.1.g00150.1.sm.mk Zpz_sc03953.1.g00020.1.am.mk Zpz_sc03242.1.g00030.1.am.mk Zpz_sc01662.1.g00010.1.am.mk Zpz_sc05008.1.g00020.1.sm.mk Zpz_sc03271.1.g00060.1.sm.mk Zpz_sc00974.1.g00100.1.am.mk Zpz_sc00342.1.g00010.1.am.mk Zpz_sc01368.1.g00010.1.am.mk Zpz_sc03271.1.g00050.1.am.mk Zpz_sc01775.1.g00030.1.am.mk Zpz_sc02093.1.g00050.1.am.mk Zpz_sc06368.1.g00010.1.am.mk Zpz_sc00655.1.g00140.1.am.mk Zpz_sc00632.1.g00080.1.sm.mk
Zpz_sc01546.1.g00040.1.am.mkhc Zpz_sc00336.1.g00150.1.sm.mkhc Zpz_sc00493.1.g00020.1.sm.mkhc Zpz_sc02032.1.g00080.1.am.mk Zpz_sc00302.1.g00210.1.am.mk Zpz_sc00001.1.g01450.1.am.mk Zpz_sc00120.1.g00450.1.sm.mk Zpz_sc01660.1.g00160.1.am.mkhc Zpz_sc00104.1.g00610.1.am.mk Zpz_sc00278.1.g00150.1.sm.mk Zpz_sc05425.1.g00030.1.sm.mk Zpz_sc00079.1.g00380.1.am.mk Zpz_sc02558.1.g00060.1.sm.mk Zpz_sc00553.1.g00320.1.sm.mk Zpz_sc00246.1.g00320.1.sm.mkhc Zpz_sc00301.1.g00060.1.sm.mk Zpz_sc00157.1.g00110.1.sm.mk Zpz_sc01352.1.g00220.1.am.mk Zpz_sc00300.1.g00210.1.am.mk Zpz_sc00113.1.g00690.1.am.mk Zpz_sc00090.1.g00370.1.am.mk Zpz_sc00310.1.g00440.1.sm.mk Zpz_sc03869.1.g00030.1.sm.mkhc Zpz_sc03845.1.g00050.1.am.mk Zpz_sc00557.1.g00050.1.am.mk
Zpz_sc01140.1.g00070.1.sm.mkhc Zpz_sc02481.1.g00090.1.sm.mkhc Zpz_sc00695.1.g00240.1.am.mk Zpz_sc02110.1.g00170.1.sm.mk Zpz_sc00499.1.g00210.1.am.mk Zpz_sc00472.1.g00260.1.am.mk Zpz_sc00043.1.g00390.1.sm.mk Zpz_sc02364.1.g00050.1.am.mk Zpz_sc01190.1.g00050.1.sm.mkhc Zpz_sc04222.1.g00020.1.am.mk Zpz_sc03448.1.g00100.1.am.mk Zpz_sc05648.1.g00020.1.am.mk Zpz_sc02128.1.g00080.1.am.mk Zpz_sc02693.1.g00080.1.am.mk Zpz_sc00366.1.g00110.1.sm.mkhc Zpz_sc02633.1.g00060.1.am.mk Zpz_sc00002.1.g01090.1.am.mk Zpz_sc04521.1.g00020.1.am.mk Zpz_sc00145.1.g00450.1.am.mkhc Zpz_sc00254.1.g00170.1.sm.mkhc Zpz_sc01898.1.g00050.1.am.mk Zpz_sc00371.1.g00230.1.sm.mkhc Zpz_sc00004.1.g00500.1.sm.mk Zpz_sc01862.1.g00140.1.am.mk Zpz_sc02789.1.g00030.1.am.mk
Zpz_sc00439.1.g00110.1.sm.mk Zpz_sc01022.1.g00020.1.sm.mk Zpz_sc00660.1.g00160.1.sm.mk Zpz_sc00441.1.g00140.1.sm.mk Zpz_sc00832.1.g00010.1.am.mk Zpz_sc01438.1.g00080.1.am.mkhc Zpz_sc00004.1.g00640.1.sm.mk Zpz_sc00527.1.g00410.1.am.mk Zpz_sc02887.1.g00030.1.am.mk Zpz_sc03047.1.g00060.1.am.mkhc Zpz_sc01117.1.g00060.1.sm.mk Zpz_sc01714.1.g00140.1.am.mk Zpz_sc00397.1.g00230.1.am.mk Zpz_sc01963.1.g00070.1.am.mkhc Zpz_sc04005.1.g00010.1.am.mk Zpz_sc03590.1.g00040.1.sm.mk Zpz_sc01149.1.g00130.1.sm.mk Zpz_sc00234.1.g00100.1.am.mk Zpz_sc00470.1.g00320.1.sm.mkhc Zpz_sc02635.1.g00080.1.sm.mkhc Zpz_sc01323.1.g00010.1.sm.mk Zpz_sc00395.1.g00420.1.am.mk Zpz_sc01864.1.g00100.1.am.mk Zpz_sc02749.1.g00010.1.sm.mk Zpz_sc01039.1.g00190.1.am.mk
Zpz_sc00119.1.g00300.1.sm.mkhc Zpz_sc00055.1.g00480.1.am.mk Zpz_sc00433.1.g00060.1.sm.mk Zpz_sc01866.1.g00090.1.am.mk Zpz_sc00699.1.g00380.1.am.mk Zpz_sc00101.1.g00320.1.sm.mk Zpz_sc02009.1.g00150.1.am.mk Zpz_sc02971.1.g00010.1.am.mk Zpz_sc08499.1.g00010.1.sm.mk Zpz_sc01117.1.g00070.1.es.mkhc Zpz_sc01753.1.g00010.1.am.mk Zpz_sc04706.1.g00030.1.sm.mkhc Zpz_sc01640.1.g00030.1.sm.mk Zpz_sc02875.1.g00010.1.am.mk Zpz_sc04804.1.g00010.1.am.mk Zpz_sc00375.1.g00320.1.sm.mkhc Zpz_sc04190.1.g00020.1.am.mk Zpz_sc01382.1.g00150.1.am.mk Zpz_sc01608.1.g00240.1.am.mk Zpz_sc00378.1.g00130.1.am.mk Zpz_sc03014.1.g00050.1.am.mk Zpz_sc00362.1.g00170.1.am.mk Zpz_sc01355.1.g00070.1.am.mk Zpz_sc00016.1.g01100.1.sm.mk Zpz_sc03824.1.g00040.1.sm.mk
Zpz_sc05632.1.g00010.1.sm.mkhc Zpz_sc03712.1.g00020.1.am.mk Zpz_sc00606.1.g00160.1.am.mk Zpz_sc00831.1.g00040.1.am.mk Zpz_sc01943.1.g00030.1.sm.mk Zpz_sc00418.1.g00340.1.sm.mkhc Zpz_sc02059.1.g00030.1.am.mk Zpz_sc03590.1.g00020.1.am.mk Zpz_sc04828.1.g00020.1.am.mk Zpz_sc05095.1.g00020.1.am.mk Zpz_sc04512.1.g00050.1.am.mk Zpz_sc01049.1.g00050.1.am.mk Zpz_sc00523.1.g00020.1.am.mk Zpz_sc00149.1.g00470.1.am.mk Zpz_sc01862.1.g00150.1.am.mk Zpz_sc02383.1.g00070.1.sm.mk Zpz_sc00209.1.g00340.1.am.mk Zpz_sc00140.1.g00610.1.sm.mk Zpz_sc00258.1.g00170.1.sm.mkhc Zpz_sc00001.1.g01910.1.sm.mkhc Zpz_sc02331.1.g00120.1.am.mk Zpz_sc01752.1.g00010.1.sm.mk Zpz_sc00379.1.g00370.1.am.mk Zpz_sc00385.1.g00060.1.sm.mkhc Zpz_sc02414.1.g00090.1.am.mk
Zpz_sc00592.1.g00260.1.sm.mk Zpz_sc01592.1.g00130.1.am.mk Zpz_sc01158.1.g00220.1.am.mk Zpz_sc01045.1.g00340.1.am.mk Zpz_sc00257.1.g00030.1.sm.mk Zpz_sc00527.1.g00330.1.sm.mkhc Zpz_sc04733.1.g00010.1.am.mk Zpz_sc04624.1.g00030.1.am.mk Zpz_sc00013.1.g00610.1.sm.mk Zpz_sc00376.1.g00170.1.sm.mk Zpz_sc00062.1.g00600.1.sm.mk Zpz_sc00525.1.g00070.1.am.mk Zpz_sc01466.1.g00130.1.am.mk Zpz_sc00463.1.g00160.1.sm.mk Zpz_sc03472.1.g00020.1.am.mk Zpz_sc01797.1.g00060.1.am.mk Zpz_sc00347.1.g00040.1.am.mk Zpz_sc02725.1.g00030.1.am.mk Zpz_sc00657.1.g00210.1.sm.mkhc Zpz_sc00385.1.g00480.1.am.mk Zpz_sc05532.1.g00010.1.am.mk Zpz_sc00086.1.g00200.1.sm.mk Zpz_sc02887.1.g00010.1.am.mk Zpz_sc01543.1.g00120.1.sm.mkhc Zpz_sc01382.1.g00160.1.sm.mkhc
Zpz_sc01916.1.g00040.1.am.mk Zpz_sc02780.1.g00010.1.sm.mk Zpz_sc02778.1.g00080.1.sm.mk Zpz_sc03845.1.g00060.1.am.mk Zpz_sc00175.1.g00690.1.am.mk Zpz_sc00888.1.g00270.1.am.mk Zpz_sc02341.1.g00050.1.sm.mkhc Zpz_sc01718.1.g00080.1.am.mk Zpz_sc04723.1.g00020.1.sm.mk Zpz_sc00194.1.g00430.1.sm.mk Zpz_sc00756.1.g00080.1.am.mkhc Zpz_sc02738.1.g00010.1.am.mk Zpz_sc01911.1.g00020.1.am.mk Zpz_sc01471.1.g00020.1.am.mk Zpz_sc01004.1.g00060.1.am.mk Zpz_sc00223.1.g00210.1.am.mk Zpz_sc00896.1.g00020.1.am.mk Zpz_sc03769.1.g00040.1.am.mkhc Zpz_sc00001.1.g01980.1.am.mk Zpz_sc00246.1.g00330.1.am.mk Zpz_sc02125.1.g00040.1.sm.mk Zpz_sc00725.1.g00030.1.am.mk Zpz_sc00497.1.g00250.1.sm.mk Zpz_sc01216.1.g00190.1.sm.mk Zpz_sc00063.1.g00250.1.am.mk
Zpz_sc00655.1.g00150.1.sm.mk Zpz_sc06456.1.g00010.1.am.mk Zpz_sc00236.1.g00350.1.am.mk Zpz_sc00234.1.g00400.1.am.mk Zpz_sc00377.1.g00300.1.sm.mkhc Zpz_sc03953.1.g00010.1.am.mk Zpz_sc01319.1.g00020.1.am.mk Zpz_sc03501.1.g00060.1.am.mk Zpz_sc02941.1.g00030.1.am.mk Zpz_sc00470.1.g00120.1.am.mk Zpz_sc03593.1.g00030.1.sm.mkhc Zpz_sc00255.1.g00030.1.sm.mkhc Zpz_sc02977.1.g00020.1.sm.mkhc Zpz_sc00223.1.g00200.1.am.mk Zpz_sc01694.1.g00040.1.sm.mk Zpz_sc02401.1.g00100.1.am.mk Zpz_sc02945.1.g00020.1.sm.mkhc Zpz_sc00900.1.g00130.1.sm.mk Zpz_sc00078.1.g00030.1.am.mk Zpz_sc00127.1.g00490.1.sm.mk Zpz_sc05659.1.g00010.1.am.mk Zpz_sc02114.1.g00110.1.am.mkhc Zpz_sc01503.1.g00020.1.am.mk Zpz_sc01131.1.g00010.1.am.mk Zpz_sc02361.1.g00110.1.am.mk
Zpz_sc00095.1.g00530.1.sm.mkhc Zpz_sc00094.1.g00140.1.am.mk Zpz_sc00459.1.g00140.1.sm.mkhc Zpz_sc00079.1.g00390.1.am.mk Zpz_sc00509.1.g00250.1.sm.mkhc Zpz_sc00257.1.g00060.1.sm.mk Zpz_sc03355.1.g00110.1.sm.mk Zpz_sc00292.1.g00260.1.sm.mkhc Zpz_sc03391.1.g00070.1.sm.mk Zpz_sc00527.1.g00390.1.am.mk Zpz_sc00951.1.g00020.1.am.mkhc Zpz_sc00227.1.g00260.1.am.mk Zpz_sc02114.1.g00080.1.sm.mk Zpz_sc00005.1.g00140.1.es.mkhc Zpz_sc01287.1.g00010.1.am.mk Zpz_sc00820.1.g00210.1.am.mk Zpz_sc00114.1.g00080.1.am.mk Zpz_sc00960.1.g00120.1.sm.mk Zpz_sc03469.1.g00050.1.am.mk Zpz_sc00292.1.g00040.1.am.mk Zpz_sc03946.1.g00010.1.am.mk Zpz_sc00194.1.g00420.1.sm.mkhc Zpz_sc03750.1.g00030.1.am.mk Zpz_sc00249.1.g00050.1.am.mk Zpz_sc02103.1.g00030.1.sm.mkhc
Zpz_sc03737.1.g00030.1.am.mk Zpz_sc00001.1.g01680.1.am.mkhc Zpz_sc00856.1.g00340.1.am.mk Zpz_sc01303.1.g00020.1.am.mk Zpz_sc00868.1.g00060.1.sm.mkhc Zpz_sc00838.1.g00220.1.am.mk Zpz_sc03864.1.g00010.1.am.mk Zpz_sc03230.1.g00050.1.am.mk Zpz_sc00053.1.g00050.1.am.mk Zpz_sc00341.1.g00410.1.sm.mk Zpz_sc00072.1.g00280.1.am.mk Zpz_sc00309.1.g00330.1.am.mk Zpz_sc00429.1.g00320.1.sm.mkhc Zpz_sc02414.1.g00070.1.am.mkhc Zpz_sc00120.1.g00270.1.sm.mkhc Zpz_sc01828.1.g00140.1.am.mk Zpz_sc00001.1.g00550.1.sm.mk Zpz_sc01045.1.g00330.1.sm.mkhc Zpz_sc00194.1.g00160.1.sm.mk Zpz_sc01257.1.g00170.1.sm.mkhc Zpz_sc01546.1.g00070.1.sm.mkhc Zpz_sc00607.1.g00090.1.sm.mkhc Zpz_sc02052.1.g00080.1.sm.mk Zpz_sc00768.1.g00150.1.am.mk Zpz_sc00954.1.g00030.1.am.mk
Zpz_sc01572.1.g00080.1.am.mk Zpz_sc00875.1.g00050.1.am.mk Zpz_sc02159.1.g00150.1.am.mkhc Zpz_sc01425.1.g00080.1.am.mk Zpz_sc00004.1.g00920.1.am.mk Zpz_sc00748.1.g00080.1.am.mk Zpz_sc02902.1.g00100.1.sm.mk Zpz_sc01124.1.g00020.1.sm.mkhc Zpz_sc00084.1.g00210.1.sm.mk Zpz_sc03047.1.g00070.1.am.mk Zpz_sc03376.1.g00030.1.sm.mkhc Zpz_sc05841.1.g00010.1.am.mk Zpz_sc00468.1.g00250.1.am.mk Zpz_sc00016.1.g01290.1.sm.mkhc Zpz_sc03873.1.g00030.1.sm.mkhc Zpz_sc00001.1.g02000.1.am.mk Zpz_sc00004.1.g00490.1.sm.mk Zpz_sc01748.1.g00010.1.sm.mk Zpz_sc01822.1.g00090.1.sm.mk Zpz_sc02346.1.g00090.1.sm.mkhc Zpz_sc00632.1.g00380.1.am.mk Zpz_sc02181.1.g00070.1.am.mk Zpz_sc00595.1.g00180.1.sm.mk Zpz_sc01592.1.g00150.1.am.mk Zpz_sc00452.1.g00090.1.am.mk
Zpz_sc01199.1.g00040.1.sm.mk Zpz_sc00196.1.g00590.1.sm.mk Zpz_sc02996.1.g00060.1.am.mk Zpz_sc00683.1.g00110.1.sm.mk Zpz_sc00491.1.g00370.1.sm.mk Zpz_sc05025.1.g00010.1.sm.mk Zpz_sc00158.1.g00580.1.am.mk Zpz_sc00223.1.g00220.1.am.mk Zpz_sc02362.1.g00180.1.sm.mk Zpz_sc02244.1.g00090.1.sm.mk Zpz_sc02456.1.g00100.1.am.mk Zpz_sc02218.1.g00040.1.sm.mkhc Zpz_sc02489.1.g00040.1.am.mk Zpz_sc00840.1.g00120.1.am.mk Zpz_sc00898.1.g00090.1.sm.mk Zpz_sc00522.1.g00200.1.sm.mk Zpz_sc00329.1.g00260.1.am.mk Zpz_sc02078.1.g00040.1.am.mk Zpz_sc00567.1.g00160.1.sm.mkhc Zpz_sc00191.1.g00070.1.es.mkhc Zpz_sc00453.1.g00250.1.am.mk Zpz_sc01488.1.g00100.1.sm.mkhc Zpz_sc00878.1.g00100.1.sm.mk Zpz_sc02688.1.g00060.1.am.mk Zpz_sc00210.1.g00170.1.am.mk
Zpz_sc01436.1.g00090.1.am.mk Zpz_sc01440.1.g00030.1.sm.mk Zpz_sc00385.1.g00490.1.am.mk
